Prostaglandin biosynthesis in Pygocentrus nattereri

Class: Lipid metabolism. Proteins placed by automatic annotation (unreviewed entries).

Member: prostaglandin-E synthase (EC 5.3.99.3). Genes: ENSPNAG00000001486.2 (A0A3B4C1L5)
  prostaglandin H2 = prostaglandin E2 [RHEA:12893]
  prostaglandin H2 = (12S)-hydroxy-(5Z,8E,10E)-heptadecatrienoate + malonaldehyde [RHEA:48644]
Member. Genes: ENSPNAG00000019157.2 (A0A3B4CMQ4)
  (9Z,12Z)-octadecadienoate + AH2 + O2 = (9R)-hydroxy-(10E,12Z)-octadecadienoate + A + H2O [RHEA:75447]
  (9Z,12Z)-octadecadienoate + AH2 + O2 = (13S)-hydroxy-(9Z,11E)-octadecadienoate + A + H2O [RHEA:75451]
  (9Z,12Z)-octadecadienoate + AH2 + O2 = (13R)-hydroxy-(9Z,11E)-octadecadienoate + A + H2O [RHEA:75455]
  (9Z,12Z)-octadecadienoate + AH2 + O2 = (9S)-hydroxy-(10E,12Z)-octadecadienoate + A + H2O [RHEA:75459]
Member. Genes: PTGS1 (A0A3B4D9Z7), ENSPNAG00000016905.2 (A0A3B4E4K8)
  (9Z,12Z)-octadecadienoate + AH2 + O2 = (9S)-hydroxy-(10E,12Z)-octadecadienoate + A + H2O [RHEA:75459]
  (9Z,12Z)-octadecadienoate + AH2 + O2 = (9R)-hydroxy-(10E,12Z)-octadecadienoate + A + H2O [RHEA:75447]
  (9Z,12Z)-octadecadienoate + AH2 + O2 = (13S)-hydroxy-(9Z,11E)-octadecadienoate + A + H2O [RHEA:75451]
  (9Z,12Z)-octadecadienoate + AH2 + O2 = (13R)-hydroxy-(9Z,11E)-octadecadienoate + A + H2O [RHEA:75455]
Member. Genes: ENSPNAG00000016905.2 (A0A3B4CK42), PTGS1 (A0A3B4D9X7)
  (9Z,12Z)-octadecadienoate + AH2 + O2 = (9S)-hydroxy-(10E,12Z)-octadecadienoate + A + H2O [RHEA:75459]
  (9Z,12Z)-octadecadienoate + AH2 + O2 = (13S)-hydroxy-(9Z,11E)-octadecadienoate + A + H2O [RHEA:75451]
  (9Z,12Z)-octadecadienoate + AH2 + O2 = (13R)-hydroxy-(9Z,11E)-octadecadienoate + A + H2O [RHEA:75455]
  (9Z,12Z)-octadecadienoate + AH2 + O2 = (9R)-hydroxy-(10E,12Z)-octadecadienoate + A + H2O [RHEA:75447]
